Organism: Zea mays HP301
Source: MaizeGDB_E2P2_HP301 E2P2 pathway table (computationally predicted pathway/genome database)

Reactions in order:
1. 2'-deoxymugineate + 2-oxoglutarate + dioxygen => H+ + mugineate + succinate + CO2 (EC 1.14.11.24)
   enzyme: 2'-deoxymugineic-acid 2'-dioxygenase, encoded by Zm00027ab117720, Zm00027ab139650, Zm00027ab194250, Zm00027ab270010, Zm00027ab315170, Zm00027ab361950
2. mugineate + 2-oxoglutarate + dioxygen => 3-epihydroxymugineate + succinate + CO2 (EC 1.14.11.25)
   no enzyme is linked to this step in the database
3. 2'-deoxymugineate + 2-oxoglutarate + dioxygen => 3-epihydroxy-2'-deoxymugineate + succinate + CO2 + H+ (EC 1.14.11.25)
   no enzyme is linked to this step in the database

Genes (6): Zm00027ab117720, Zm00027ab139650, Zm00027ab194250, Zm00027ab270010, Zm00027ab315170, Zm00027ab361950

The pathway described above is: hydroxylated mugineic acid phytosiderophore biosynthesis

Identifier: PWY-5925
Synonyms: MA biosynthesis
Pathway class: Siderophore and Metallophore Biosynthesis
Linked pathways: 2'-deoxymugineate -> 2'-deoxymugineic acid phytosiderophore biosynthesis
Expected taxonomic range: Poales
Expected taxonomic range: Poales
References: PMID 11117263, 8061321, 11346963, 9952442

Summary (from the reference record of this pathway):
Graminaceous plants use the chelating method for iron absorption also referred to as Fe(III)-phytosiderophore transport or strategy II Fe-uptake. Fe-chelating compounds are secreted into the rhizopshere, these compounds have six coordination sites (3 -COOH, 2 -NH and 1 -OH) that bind to Fe. These compounds are called mugineate family siderophores and seven compounds have been identified. Extensive biochemical and physiological studies have resulted in the entire pathway being worked out along with the corresponding genes being cloned [PMID 8061321]. Variations in the amounts of phytosiderophore secreted leading to increased tolerance in some species allows the possibility of engineering the critical enzymes into non-resistant species[PMID 11346963]. Hordeum vulgare secretes very high amounts of mugineate's including the hydroxylated ones 3-epihydroxy-2'-deoxymugineate and 3-epihydroxymugineate and is also the most resistant to Fe-deficieny [PMID 9952442].
